Oxidative phosphorylation in Medicago truncatula

Class: Energy metabolism. Proteins placed by automatic annotation (unreviewed entries).

Member: cytochrome-c oxidase (EC 7.1.1.9). Genes: MTR_0024s0110 (A0A072TIC6), MTR_8g106255 (A0A072TW80), cox1 (A0A126TGS8)
  4 Fe(II)-[cytochrome c] + O2 + 8 H(+)(in) = 4 Fe(III)-[cytochrome c] + 2 H2O + 4 H(+)(out) [RHEA:11436]
